One subsystem of EMBL GEMs Stigmatella aurantiaca DW4 3 1, a genome-scale metabolic model of Stigmatella aurantiaca DW4 3 1: 20 reactions and 18 genes.
The model file names no subsystems; reactions are grouped by the subsystem or pathway that their identifiers have in BiGG, VMH, KEGG or MetaCyc, so a group may be only a fragment of its pathway.

- Acetyl-CoA + L-Homoserine <=> CoA + O Acetyl L homoserine in the cytosol. Homoserine O trans acetylase (EC 2.3.1.31), encoded by WP_013376353.1.
- Hydrogen sulfide + O Acetyl L homoserine => Acetate + H+ + L-Homocysteine in the cytosol. O acetylhomoserine  thiol  lyase (EC 2.5.1.49), encoded by WP_002611735.1 or WP_013377404.1.
- S-Adenosyl-L-homocysteine + H2O <=> Adenosine + L-Homocysteine in the cytosol. Adenosylhomocysteinase (EC 3.3.1.1), encoded by WP_002611093.1.
- L-Homocysteine + L-Serine => L-Cystathionine + H2O in the cytosol. Cystathionine beta synthase (EC 4.2.1.22), encoded by WP_002610052.1 or WP_013377192.1.
- L-Cystathionine + H2O => 2-Oxobutanoate + L-Cysteine + Ammonium in the cytosol. Cystathionine g lyase (EC 4.4.1.1), encoded by WP_013375425.1 or WP_013377404.1.
- L-Cysteine + O Acetyl L homoserine => Acetate + L-Cystathionine + H+ in the cytosol. Metb1 (EC 2.5.1.48), encoded by WP_013377404.1.
- L-Cysteine + O-Succinyl-L-homoserine => L-Cystathionine + H+ + Succinate in the cytosol. O-succinylhomoserine lyase (L-cysteine) (EC 2.5.1.48), encoded by WP_002611735.1 or WP_013375425.1 or WP_013377404.1.
- S-Adenosyl-L-methionine + L-Homocysteine => S-Adenosyl-L-homocysteine + H+ + L-Methionine in the cytosol. Homocysteine S-methyltransferase (EC 2.1.1.10), encoded by WP_081466002.1.
- S-Adenosyl-L-methionine + Cytosine <=> S-Adenosyl-L-homocysteine + H+ + 5-Methylcytosine in the cytosol. Cytosine 5 methyltransferase (EC 2.1.1.37), no gene assigned.
- ATP + H2O + L-Methionine => S-Adenosyl-L-methionine + Phosphate + Diphosphate in the cytosol. Methionine adenosyltransferase (EC 2.5.1.6), encoded by WP_013377759.1.
- H2O + L-Methionine => 2-Oxobutanoate + Ammonium + Methanethiol in the cytosol. Methionine g lyase (EC 4.4.1.11), encoded by WP_013374193.1.
- Hydrogen peroxide + L-Methionine => H2O + L-Methionine Sulfoxide in the cytosol. Methionine oxidation (spontaneous), spontaneous (no gene).
- L-Methionine Sulfoxide + Reduced thioredoxin => H2O + L-Methionine + Oxidized thioredoxin in the cytosol. L-methionine-S-oxide reductase (EC 1.8.4.14), encoded by (WP_002611544.1 and WP_013374329.1) or (WP_002620160.1 and WP_013374329.1).
- Hydrogen peroxide + L-Methionine => H2O + L-methionine-R-sulfoxide in the cytosol. Methionine oxidation 2 (spontaneous), spontaneous (no gene).
- L-methionine-R-sulfoxide + Reduced thioredoxin => H2O + L-Methionine + Oxidized thioredoxin in the cytosol. L-methionine-R-sulfoxide reductase (EC 1.8.4.14), encoded by WP_013375829.1 or (WP_002611544.1 and WP_002617212.1) or (WP_002617212.1 and WP_002620160.1).
- 5-Methyltetrahydrofolate + L-Homocysteine => H+ + L-Methionine + 5,6,7,8-Tetrahydrofolate in the cytosol. Methionine synthase (EC 2.1.1.13), encoded by WP_002612319.1 or WP_002618034.1 or WP_013374755.1.
- 5-Methyltetrahydrofolate + L-Homocysteine => L-Methionine + 5,6,7,8-Tetrahydrofolate in the cytosol. METS (EC 2.1.1.13), encoded by WP_013374755.1.
- L-Homoserine + Succinyl-CoA => CoA + O-Succinyl-L-homoserine in the cytosol. Homoserine O-succinyltransferase (EC 2.3.1.46), no gene assigned.
- Hydrogen sulfide + O-Succinyl-L-homoserine => H+ + L-Homocysteine + Succinate in the cytosol. O-succinylhomoserine lyase (H2S) (EC 2.5.1.48), encoded by WP_013375425.1 or WP_013377404.1.
- H2O + O-Succinyl-L-homoserine => 2-Oxobutanoate + H+ + Ammonium + Succinate in the cytosol. O succinylhomoserine lyase  elimination   reversible (EC 4.2.99.9), encoded by WP_013375425.1 or WP_013377404.1.

Genes: WP_002611093.1, WP_002611735.1, WP_013377404.1, WP_013375425.1, WP_002610052.1, WP_013377192.1, WP_081466002.1, WP_013376353.1, WP_013377759.1, WP_013374193.1, WP_002612319.1, WP_002618034.1, WP_013374755.1, WP_002611544.1, WP_013374329.1, WP_002620160.1, WP_013375829.1, WP_002617212.1

Subsystem: Methionine Metabolism